# SPATA18
Organism: Homo sapiens
Evidence: text mining, prediction, high-throughput screens or automatic expansion of pathway diagrams; not curated as such by hand
Identifier: Q8TC71
Protein name: Mitochondria-eating protein

Text-mined or predicted regulation:
1. TP53 (Cellular tumor antigen p53) induces transcription of SPATA18 [ExTRI; PMID 21300779]
2. TP63 (Tumor protein 63) induces transcription of SPATA18 [ExTRI; PMID 21300779]
3. Transcription factors without a cited paper, each regulates transcription of SPATA18: CEBPA, CTCF, EGR1, FOXA1, GATA3, HNF4A, SOX2 [PAZAR, DoRothEA confidence D]; TFAP2C [ARACNe-GTEx, PAZAR, DoRothEA confidence D]